Monobactam biosynthesis - Micromonospora cynarisoli HUAS LYJ1
KEGG pathway mcyn00261
Organism: Micromonospora cynarisoli HUAS LYJ1
Genes are placed on KEGG's reference pathway by orthology. The organism may not use every step.
Only part of this genome's gene assignments is listed here.
Class: Metabolism > Biosynthesis of other secondary metabolites

Reactions:
Sulfate => Adenylyl sulfate. ATP + Sulfate <=> Diphosphate + Adenylyl sulfate (R00529, EC 2.7.7.4). Catalysed by sulfate adenylyltransferase subunit 2: cysD (Q2K16_07360), cysD (Q2K16_25220).
(2S,4S)-4-Hydroxy-2,3,4,5-tetrahydrodipicolinate => 2,3,4,5-Tetrahydrodipicolinate. 2,3,4,5-Tetrahydrodipicolinate + NAD+ + H2O <=> (2S,4S)-4-Hydroxy-2,3,4,5-tetrahydrodipicolinate + NADH + H+ (R04198, EC 1.17.1.8). Catalysed by 4-hydroxy-tetrahydrodipicolinate reductase: dapB (Q2K16_28725).
(2S,4S)-4-Hydroxy-2,3,4,5-tetrahydrodipicolinate => 2,3,4,5-Tetrahydrodipicolinate. 2,3,4,5-Tetrahydrodipicolinate + NADP+ + H2O <=> (2S,4S)-4-Hydroxy-2,3,4,5-tetrahydrodipicolinate + NADPH + H+ (R04199, EC 1.17.1.8). Catalysed by 4-hydroxy-tetrahydrodipicolinate reductase: dapB.
